Pyridoxine 5'-phosphate biosynthesis in Erythrobacter aureus

Class: Cofactor biosynthesis. Proteins placed by automatic annotation (unreviewed entries).

Sub-pathway: pyridoxine 5'-phosphate from D-erythrose 4-phosphate
Step 4 of 5: 4-hydroxythreonine-4-phosphate dehydrogenase (EC 1.1.1.262). Genes: pdxA (DVR09_12720, A0A345YGL7)
  4-(phosphooxy)-L-threonine + NAD(+) = 3-amino-2-oxopropyl phosphate + CO2 + NADH [RHEA:32275]
Step 5 of 5: pyridoxine 5'-phosphate synthase (EC 2.6.99.2). Genes: pdxJ (DVR09_07110, A0A345YDY8)
  3-amino-2-oxopropyl phosphate + 1-deoxy-D-xylulose 5-phosphate = pyridoxine 5'-phosphate + phosphate + 2 H2O + H(+) [RHEA:15265]
